NAD(+) biosynthesis in Undibacterium pigrum

Class: Cofactor biosynthesis. Proteins placed by automatic annotation (unreviewed entries).

Sub-pathway: iminoaspartate from L-aspartate (oxidase route)
Step 1 of 1: L-aspartate oxidase (EC 1.4.3.16). Genes: DFR42_101159 (A0A318JGP5)
  L-aspartate + O2 = iminosuccinate + H2O2 [RHEA:25876]

Sub-pathway: nicotinate D-ribonucleotide from nicotinate
Step 1 of 1: nicotinate phosphoribosyltransferase (EC 6.3.4.21). Genes: pncB (DFR42_102685, A0A318JBS3)
  5-phospho-alpha-D-ribose 1-diphosphate + nicotinate + ATP + H2O = nicotinate beta-D-ribonucleotide + ADP + phosphate + diphosphate [RHEA:36163]

Sub-pathway: quinolinate from L-kynurenine
Step 2 of 3: kynureninase (EC 3.7.1.3). Genes: kynU (DFR42_110186, A0A318IZC3)
  L-kynurenine + H2O = anthranilate + L-alanine + H(+) [RHEA:16813]
  3-hydroxy-L-kynurenine + H2O = 3-hydroxyanthranilate + L-alanine + H(+) [RHEA:25143]

Sub-pathway: quinolinate from iminoaspartate
Step 1 of 1: quinolinate synthase (EC 2.5.1.72). Genes: nadA (DFR42_101151, A0A318JCF2)
  iminosuccinate + dihydroxyacetone phosphate = quinolinate + phosphate + 2 H2O + H(+) [RHEA:25888]

Sub-pathway: nicotinate D-ribonucleotide from quinolinate
Step 1 of 1: nicotinate-nucleotide diphosphorylase (carboxylating) (EC 2.4.2.19). Genes: DFR42_101152 (A0A318JH84)
  nicotinate beta-D-ribonucleotide + CO2 + diphosphate = quinolinate + 5-phospho-alpha-D-ribose 1-diphosphate + 2 H(+) [RHEA:12733]

Sub-pathway: deamido-NAD(+) from nicotinate D-ribonucleotide
Step 1 of 1: nicotinate-nucleotide adenylyltransferase (EC 2.7.7.18). Genes: nadD (DFR42_10926, A0A318IX71)
  nicotinate beta-D-ribonucleotide + ATP + H(+) = deamido-NAD(+) + diphosphate [RHEA:22860]

Sub-pathway: NAD(+) from deamido-NAD(+) (L-Gln route)
Step 1 of 1: NAD(+) synthase (glutamine-hydrolyzing) (EC 6.3.5.1). Genes: nadE (DFR42_102686, A0A318JBJ4), nadE (DFR42_101189, A0A318JDN2)
  deamido-NAD(+) + L-glutamine + ATP + H2O = L-glutamate + AMP + diphosphate + NAD(+) + H(+) [RHEA:24384]
